# Amino acid metabolism > biosynthesis > glutamate family > histidine > ATP phosphoribosyl transferase

Organism: Eragrostis curvula
Source: MapMan bin assignment (PLAZA 5.0)

Genes assigned to this bin (8):
EJB05_43496, EJB05_28889, EJB05_43530, EJB05_28892, EJB05_36908, EJB05_28893, EJB05_36928, EJB05_36910

Identifier: 4.1.1.2.2
Parent bin: Amino acid metabolism > biosynthesis > glutamate family > histidine
